EMBL GEMs Legionella fallonii LLAP 10: Cofactor and Prosthetic Group Biosynthesis
Organism: Legionella fallonii LLAP 10
122 reactions and 112 genes.
The model file names no subsystems; reactions are grouped by the subsystem or pathway that their identifiers have in BiGG, VMH, KEGG or MetaCyc, so a group may be only a fragment of its pathway.

reaction | equation | compartment | EC | gene rule | PMID
ADCS: 4-amino-4-deoxychorismate synthase | Chorismate + L-Glutamine → 4-amino-4-deoxychorismate + L-Glutamate | cytosol | 2.6.1.85 | WP_045095012.1 and WP_045095598.1 | -
ADCL: 4-aminobenzoate synthase | 4-amino-4-deoxychorismate → 4-Aminobenzoate + H+ + Pyruvate | cytosol | 4.1.3.38 | WP_045095370.1 or WP_045096974.1 | -
DHPS2: Dihydropteroate synthase | 4-Aminobenzoate + 6-hydroxymethyl-dihydropterin pyrophosphate → Dihydropteroate + Diphosphate | cytosol | 2.5.1.15 | WP_045097069.1 | -
DHFS: Dihydrofolate synthase | ATP + Dihydropteroate + L-Glutamate → ADP + 7,8-Dihydrofolate + H+ + Phosphate | cytosol | 6.3.2.17 | WP_045095319.1 | -
DHFR: Dihydrofolate reductase | 7,8-Dihydrofolate + H+ + Nicotinamide adenine dinucleotide phosphate - reduced ⇌ Nicotinamide adenine dinucleotide phosphate + 5,6,7,8-Tetrahydrofolate | cytosol | 1.5.1.3 | WP_045094599.1 | -
DXPS: 1-deoxy-D-xylulose 5-phosphate synthase | Glyceraldehyde 3-phosphate + H+ + Pyruvate → CO2 + 1-deoxy-D-xylulose 5-phosphate | cytosol | 2.2.1.7 | - | -
PDX5PS: Pyridoxine 5'-phosphate synthase | 1-deoxy-D-xylulose 5-phosphate + Nicotinamide adenine dinucleotide + O-Phospho-4-hydroxy-L-threonine → CO2 + H+ + 2 H2O + Nicotinamide adenine dinucleotide - reduced + Pyridoxine 5'-phosphate + Phosphate | cytosol | - | WP_045094598.1 and WP_045095120.1 | -
PDX5POi: Pyridoxine 5'-phosphate oxidase | O2 + Pyridoxine 5'-phosphate → Hydrogen peroxide + Pyridoxal 5'-phosphate | cytosol | 1.4.3.5 | WP_045094639.1 or WP_045094693.1 or WP_045096829.1 | -
ALATA_D2: D-alanine transaminase | D-Alanine + Pyridoxal 5'-phosphate → Pyridoxamine 5'-phosphate + Pyruvate | cytosol | - | WP_045094423.1 or WP_045095984.1 or (WP_045094423.1 and WP_045095984.1) | -
HYPOE: Hypothetical enyme | H2O + Pyridoxamine 5'-phosphate → Phosphate + Pyridoxamine | cytosol | 3.1.3.74 | - | -
PYAM5PO: Pyridoxamine 5'-phosphate oxidase | H2O + O2 + Pyridoxamine 5'-phosphate → Hydrogen peroxide + Ammonium + Pyridoxal 5'-phosphate | cytosol | 1.4.3.5 | WP_045094639.1 or WP_045094693.1 or WP_045096829.1 | -
ALATA_L2: Alanine transaminase | L-Alanine + Pyridoxal 5'-phosphate → Pyridoxamine 5'-phosphate + Pyruvate | cytosol | - | WP_045094423.1 or WP_045095984.1 or (WP_045094423.1 and WP_045095984.1) | -
PDXPP: Pyridoxine 5-phosphate phosphatase | H2O + Pyridoxine 5'-phosphate → Phosphate + Pyridoxine | cytosol | 3.1.3.74 | - | -
THZPSN: Thiazole phosphate synthesis | ATP + L-Cysteine + 1-deoxy-D-xylulose 5-phosphate + L-Tyrosine → 4-Methyl-5-(2-phosphoethyl)-thiazole + L-Alanine + AMP + CO2 + H+ + H2O + Diphosphate + 4-Hydroxy-benzyl alcohol | cytosol | - | WP_045095467.1 or WP_045095981.1 | -
TMPPP: Thiamine-phosphate diphosphorylase | 2-Methyl-4-amino-5-hydroxymethylpyrimidine diphosphate + 4-Methyl-5-(2-phosphoethyl)-thiazole + H+ → Diphosphate + Thiamin monophosphate | cytosol | 2.5.1.3 | WP_045095002.1 or WP_052673848.1 or WP_052673880.1 | -
TMPK: Thiamine-phosphate kinase | ATP + Thiamin monophosphate → ADP + Thiamine diphosphate | cytosol | 2.7.4.16 | WP_045095981.1 | -
GLUCYS: Gamma-glutamylcysteine synthetase | ATP + L-Cysteine + L-Glutamate → ADP + Gamma-L-Glutamyl-L-cysteine + H+ + Phosphate | cytosol | 6.3.2.2 | - | -
GTHS: Glutathione synthetase | ATP + Gamma-L-Glutamyl-L-cysteine + Glycine → ADP + Reduced glutathione + H+ + Phosphate | cytosol | 6.3.2.3 | WP_045095901.1 | -
FALGTHLs: Formaldehyde glutathione ligase (spontaneous) | Formaldehyde + Reduced glutathione ⇌ Hydroxymethylglutathione | cytosol | 4.4.1.22 | none (spontaneous) | -
FALDH2: Formaldehyde dehydrogenase | Hydroxymethylglutathione + Nicotinamide adenine dinucleotide ⇌ S-Formylglutathione + H+ + Nicotinamide adenine dinucleotide - reduced | cytosol | 1.1.1, 1.1.1.284 | WP_045094415.1 | -
SFGTHi: S-Formylglutathione hydralase | S-Formylglutathione + H2O → Formate + Reduced glutathione + H+ | cytosol | 3.1.2.12 | WP_045094414.1 | -
GTHOr: Glutathione oxidoreductase | Oxidized glutathione + H+ + Nicotinamide adenine dinucleotide phosphate - reduced ⇌ 2 Reduced glutathione + Nicotinamide adenine dinucleotide phosphate | cytosol | 1.8.1.7 | WP_045096994.1 | -
GLUTRS: Glutamyl-tRNA synthetase | ATP + L-Glutamate + TRNA (Glu) → AMP + L-Glutamyl-tRNA(Glu) + Diphosphate | cytosol | 6.1.1.24 | WP_045094904.1 | -
GLUTRR: Glutamyl-tRNA reductase | L-Glutamyl-tRNA(Glu) + H+ + Nicotinamide adenine dinucleotide phosphate - reduced → L-Glutamate 1-semialdehyde + Nicotinamide adenine dinucleotide phosphate + TRNA (Glu) | cytosol | 1.2.1.70 | WP_045096164.1 | -
G1SAT: Glutamate-1-semialdehyde aminotransferase | L-Glutamate 1-semialdehyde ⇌ 5-Amino-4-oxopentanoate | cytosol | 5.4.3.8 | WP_045095575.1 | -
PPBNGS: Porphobilinogen synthase | 2 5-Amino-4-oxopentanoate → H+ + 2 H2O + Porphobilinogen | cytosol | 4.2.1.24 | WP_045095858.1 | -
HMBS: Hydroxymethylbilane synthase | H2O + 4 Porphobilinogen → Hydroxymethylbilane + 4 Ammonium | cytosol | 4.3.1.8 | WP_084602083.1 | -
UPP3S: Uroporphyrinogen-III synthase | Hydroxymethylbilane → H2O + Uroporphyrinogen III | cytosol | 4.2.1.75 | WP_045094608.1 | -
UPPDC1: Uroporphyrinogen decarboxylase (uroporphyrinogen III) | 4 H+ + Uroporphyrinogen III → 4 CO2 + Coproporphyrinogen III | cytosol | 4.1.1.37 | WP_045096079.1 | -
CPPPGO: Coproporphyrinogen oxidase (O2 required) | Coproporphyrinogen III + 2 H+ + O2 → 2 CO2 + 2 H2O + Protoporphyrinogen IX | cytosol | 1.3.3.3 | WP_045095238.1 | -
PPPGO: Protoporphyrinogen oxidase (aerobic) | 1.5 O2 + Protoporphyrinogen IX → 3 H2O + Protoporphyrin | cytosol | 1.3.3.4 | WP_045094788.1 or WP_045095577.1 or WP_045096166.1 | -
FCLT: Ferrochelatase | Fe2+ + Protoporphyrin → 2 H+ + Protoheme | cytosol | 4.99.1.1 | WP_045096450.1 | -
HEMEOS: Heme O synthase | Farnesyl diphosphate + H2O + Protoheme → Heme O + Diphosphate | cytosol | 2.5.1.- | WP_045096464.1 | -
CPPPGO2: Oxygen Independent coproporphyrinogen-III oxidase | 2 S-Adenosyl-L-methionine + Coproporphyrinogen III → 2 CO2 + 2 5'-Deoxyadenosine + 2 L-Methionine + Protoporphyrinogen IX | cytosol | 1.3.99.22 | WP_045096879.1 | -
5DOAN: 5'-deoxyadenosine nuclosidase | 5'-Deoxyadenosine + H2O → 5'-deoxyribose + Adenine | cytosol | - | - | -
OHPBAT: O-Phospho-4-hydroxy-L-threonine:2-oxoglutarate aminotransferase | L-Glutamate + 2-Oxo-3-hydroxy-4-phosphobutanoate ⇌ 2-Oxoglutarate + O-Phospho-4-hydroxy-L-threonine | cytosol | 2.6.1.52 | WP_045095398.1 or WP_045097114.1 | -
4HTHRS: 4-Hydroxy-L-threonine synthase | H2O + O-Phospho-4-hydroxy-L-threonine → 4-Hydroxy-L-threonine + Phosphate | cytosol | 4.2.3.1 | WP_045095564.1 | -
4HTHRK: 4-Hydroxy-L-threonine kinase | 4-Hydroxy-L-threonine + ATP → ADP + H+ + O-Phospho-4-hydroxy-L-threonine | cytosol | 2.7.1 | WP_045095563.1 | -
AMMQLT8: S-adenosylmethione:2-demthylmenaquinole methyltransferase (menaquinone 8) | 2-Demethylmenaquinol 8 + S-Adenosyl-L-methionine → S-Adenosyl-L-homocysteine + H+ + Menaquinol 8 | cytosol | 2.1.1.163 | WP_045094768.1 or WP_045097181.1 | -
AMPMS: 4-amino-2-methyl-5-phosphomethylpyrimidine synthetase | 5-amino-1-(5-phospho-D-ribosyl)imidazole + H2O → 4-Amino-2-methyl-5-phosphomethylpyrimidine + 2 Formate + 4 H+ | cytosol | - | WP_045096750.1 | -
PMPK: Phosphomethylpyrimidine kinase | 4-Amino-2-methyl-5-phosphomethylpyrimidine + ATP → 2-Methyl-4-amino-5-hydroxymethylpyrimidine diphosphate + ADP | cytosol | 2.7.4.7 | WP_045095002.1 | -
AMPMS2: 4-amino-2-methyl-5-phosphomethylpyrimidine synthetase | 5-amino-1-(5-phospho-D-ribosyl)imidazole + H2O + Nicotinamide adenine dinucleotide → 4-Amino-2-methyl-5-phosphomethylpyrimidine + 2 Formate + 3 H+ + Nicotinamide adenine dinucleotide - reduced | cytosol | - | WP_045096750.1 | -
ASP1DC: Aspartate 1-decarboxylase | L-Aspartate + H+ → Beta-Alanine + CO2 | cytosol | 4.1.1.15 | WP_045096901.1 or WP_045097225.1 | -
PANTS: Pantothenate synthase | Beta-Alanine + ATP + (R)-Pantoate → AMP + H+ + (R)-Pantothenate + Diphosphate | cytosol | 6.3.2.1 | WP_045094675.1 | -
PNTK: Pantothenate kinase | ATP + (R)-Pantothenate → D-4'-Phosphopantothenate + ADP + H+ | cytosol | 2.7.1.33 | WP_045095086.1 or WP_052673819.1 | -
ASPO3: L-aspartate oxidase | L-Aspartate + Ubiquinone-8 → H+ + Iminoaspartate + Ubiquinol-8 | cytosol | - | WP_045094979.1 | -
QULNS: Quinolinate synthase | Dihydroxyacetone phosphate + Iminoaspartate → 2 H2O + Phosphate + Quinolinate | cytosol | 2.5.1.72 | WP_045094978.1 | -
NNDPR: Nicotinate-nucleotide diphosphorylase (carboxylating) | 2 H+ + 5-Phospho-alpha-D-ribose 1-diphosphate + Quinolinate → CO2 + Nicotinate D-ribonucleotide + Diphosphate | cytosol | 2.4.2.19 | WP_045094984.1 | -
ASPO5: L-aspartate oxidase | L-Aspartate + Fumarate → H+ + Iminoaspartate + Succinate | cytosol | 1.5.99 | WP_045094979.1 | -
ASPO6: L-aspartate oxidase | L-Aspartate + O2 → H+ + Hydrogen peroxide + Iminoaspartate | cytosol | 1.4.3.16 | WP_045094979.1 | -
BTS2: Biotin synthase (ala-L producing) | L-Cysteine + Dethiobiotin → L-Alanine + Biotin + 2 H+ | cytosol | - | WP_045095445.1 | -
BTS3r: Biotin synthase | Dethiobiotin + 2 Sulfur ⇌ Biotin + Hydrogen sulfide | cytosol | 2.8.1.6 | - | -
BTS4: Biotin synthase | S-Adenosyl-L-methionine + Dethiobiotin + Sulfur → Biotin + 5'-Deoxyadenosine + H+ + L-Methionine | cytosol | 2.8.1.6 | WP_045095445.1 | -
DB4PS: 3,4-Dihydroxy-2-butanone-4-phosphate synthase | D-Ribulose 5-phosphate → 3,4-dihydroxy-2-butanone 4-phosphate + Formate + H+ | cytosol | 4.1.99.12 | WP_045095198.1 or WP_045096755.1 | -
RBFSa: Riboflavin synthase | 4-(1-D-Ribitylamino)-5-aminouracil + 3,4-dihydroxy-2-butanone 4-phosphate → 6,7-Dimethyl-8-(1-D-ribityl)lumazine + 2 H2O + Phosphate | cytosol | 2.5.1.78 | WP_045095199.1 or (WP_045095197.1 and WP_045095199.1) | -
RBFSb: Riboflavin synthase | 2 6,7-Dimethyl-8-(1-D-ribityl)lumazine → 4-(1-D-Ribitylamino)-5-aminouracil + Riboflavin | cytosol | 2.5.1.9 | WP_045095197.1 or WP_045095199.1 or (WP_045095197.1 and WP_045095199.1) | -
RBFK: Riboflavin kinase | ATP + Riboflavin → ADP + FMN + H+ | cytosol | 2.7.1.26 | WP_045095112.1 | -
FMNAT: FMN adenylyltransferase | ATP + FMN + H+ → Flavin adenine dinucleotide oxidized + Diphosphate | cytosol | 2.7.7.2 | WP_045095112.1 | -
DHBSH_1: 2 3 dihydroxybenzoylserine hydrolase | 2,3-dihydroxybenzoylserine + H2O → 2,3-Dihydroxybenzoate + H+ + L-Serine | cytosol | - | - | -
DHBS: 2,3-dihydroxybenzoate adenylate synthase | 2,3-Dihydroxybenzoate + ATP + H+ → (2,3-Dihydroxybenzoyl)adenylate + Diphosphate | cytosol | 2.7.7.58 | - | -
ENTCS_1: Enterochelin synthase | 3 (2,3-Dihydroxybenzoyl)adenylate + 3 L-seryl-AMP → 6 AMP + Enterochelin + 6 H+ | cytosol | - | - | -
SERASr: (L-seryl)adenylate synthase | ATP + H+ + L-Serine ⇌ Diphosphate + L-seryl-AMP | cytosol | - | WP_045095016.1 or WP_045097349.1 | -
DHNCOAS: 1,4-dihydroxy-2-napthoyl-CoA synthase | H+ + O-Succinylbenzoyl-CoA → 1,4-dihydroxy-2-napthoyl-CoA + H2O | cytosol | - | - | -
DHNCOAT: 1,4-dihydroxy-2-napthoyl-CoA thioesterase | 1,4-dihydroxy-2-napthoyl-CoA + H2O → Coenzyme A + 1,4-Dihydroxy-2-naphthoate + H+ | cytosol | - | WP_045095607.1 | -
DHNAOT: 1,4-dihydroxy-2-naphthoate octaprenyltransferase | 1,4-Dihydroxy-2-naphthoate + All-trans-Octaprenyl diphosphate → 2-Demethylmenaquinone 8 + CO2 + H+ + Diphosphate | cytosol | - | - | -
AMMQT8_2: S-adenosylmethione:2-demethylmenaquinone methyltransferase | 2-Demethylmenaquinone 8 + S-Adenosyl-L-methionine → S-Adenosyl-L-homocysteine + H+ + Menaquinone 8 | cytosol | - | WP_045097181.1 | -
ASPO4: L-aspartate oxidase | L-Aspartate + Menaquinone 8 → H+ + Iminoaspartate + Menaquinol 8 | cytosol | - | WP_045094979.1 | -
E4PD: Erythrose 4-phosphate dehydrogenase | D-Erythrose 4-phosphate + H2O + Nicotinamide adenine dinucleotide ⇌ 4-Phospho-D-erythronate + 2 H+ + Nicotinamide adenine dinucleotide - reduced | cytosol | 1.2.1.72 | WP_045094517.1 | -
PERD: Erythronate 4-phosphate (4per) dehydrogenase | 4-Phospho-D-erythronate + Nicotinamide adenine dinucleotide ⇌ H+ + Nicotinamide adenine dinucleotide - reduced + 2-Oxo-3-hydroxy-4-phosphobutanoate | cytosol | 1.1.1.290 | WP_045095092.1 | -
FADRx: FAD reductase | Flavin adenine dinucleotide oxidized + H+ + Nicotinamide adenine dinucleotide - reduced → Flavin adenine dinucleotide reduced + Nicotinamide adenine dinucleotide | cytosol | 1.5.1.45 | WP_045097229.1 | -
FE3Ri: Fe(III) reduction | Flavin adenine dinucleotide reduced + 2 Fe3+ → Flavin adenine dinucleotide oxidized + 2 Fe2+ + 2 H+ | cytosol | - | WP_045097229.1 | -
I2FE2SS2: ISC [2Fe-2S] Synthesis II | Flavin adenine dinucleotide reduced + 2 Fe2+ + 2 IscS with bound sulfur + IscU with bound [2Fe-2S] cluster → Flavin adenine dinucleotide oxidized + 6 H+ + 2 IscS sulfur acceptor protein + IscU with two bound [2Fe-2S] clusters | cytosol | - | - | -
ICYSDS: ISC Cysteine desulfuration | L-Cysteine + IscS sulfur acceptor protein → L-Alanine + IscS with bound sulfur | cytosol | - | WP_045095724.1 | -
I2FE2SR: ISC [2Fe-2S] regeneration | [2Fe-1S] desulfurated iron-sulfur cluster + IscS with bound sulfur + IscU scaffold protein → 4 H+ + IscS sulfur acceptor protein + IscU with bound [2Fe-2S] cluster | cytosol | - | WP_045095724.1 and WP_045096962.1 | -
I4FE4SR: ISC [4Fe-4S] Reduction | Flavin adenine dinucleotide reduced + 2 H+ + IscU with two bound [2Fe-2S] clusters → Flavin adenine dinucleotide oxidized + IscU with bound [4Fe-4S] cluster | cytosol | - | WP_045096962.1 | -
I4FE4ST: ISC [4Fe-4S] Transfer | 4 H+ + IscU with bound [4Fe-4S] cluster → [4Fe-4S] iron-sulfur cluster + IscU scaffold protein | cytosol | - | - | -
LIPOS: Lipoate synthase | [4Fe-4S] iron-sulfur cluster + 2 S-Adenosyl-L-methionine + H+ + Nicotinamide adenine dinucleotide + Octanoate (protein bound) → [2Fe-2S] iron-sulfur cluster + 2 5'-Deoxyadenosine + 2 Fe2+ + Lipoate (protein bound) + 2 L-Methionine + Nicotinamide adenine dinucleotide - reduced | cytosol | - | WP_045095964.1 | -
BTS5: Biotin synthase | [2Fe-2S] iron-sulfur cluster + S-Adenosyl-L-methionine + Dethiobiotin → [2Fe-1S] desulfurated iron-sulfur cluster + Biotin + 5'-Deoxyadenosine + H+ + L-Methionine | cytosol | - | WP_045095445.1 | -
S2FE2SR: SUF [2Fe-2S] regeneration | [2Fe-1S] desulfurated iron-sulfur cluster + ATP + H2O + SufBCD scaffold complex + SufSE with bound sulfur → ADP + 5 H+ + Phosphate + SufBCD with bound [2Fe-2S] cluster + SufSE sulfur acceptor complex | cytosol | - | - | -
S2FE2SS2: SUF [2Fe-2S] Synthesis II | ATP + Flavin adenine dinucleotide reduced + 2 Fe2+ + H2O + SufBCD with bound [2Fe-2S] cluster + 2 SufSE with bound sulfur → ADP + Flavin adenine dinucleotide oxidized + 7 H+ + Phosphate + SufBCD with two bound [2Fe-2S] clusters + 2 SufSE sulfur acceptor complex | cytosol | - | - | -
S4FE4SR: SUF [4Fe-4S] Reduction | Flavin adenine dinucleotide reduced + 2 H+ + SufBCD with two bound [2Fe-2S] clusters → Flavin adenine dinucleotide oxidized + SufBCD with bound [4Fe-4S] cluster | cytosol | - | WP_045096964.1 and WP_045096965.1 and WP_045096966.1 | -
S4FE4ST: SUF [4Fe-4S] Transfer | 4 H+ + SufBCD with bound [4Fe-4S] cluster → [4Fe-4S] iron-sulfur cluster + SufBCD scaffold complex | cytosol | - | WP_045095723.1 and WP_045096964.1 and WP_045096965.1 and WP_045096966.1 | -
SCYSDS: SUF Cysteine desulfuration | L-Cysteine + SufSE sulfur acceptor complex → L-Alanine + SufSE with bound sulfur | cytosol | - | - | -
S2FE2ST: SUF [2Fe-2S] Transfer | 4 H+ + SufBCD with bound [2Fe-2S] cluster → [2Fe-2S] iron-sulfur cluster + SufBCD scaffold complex | cytosol | - | WP_045095723.1 and WP_045096964.1 and WP_045096965.1 and WP_045096966.1 | -
GDPDPK: GDP diphosphokinase | ATP + GDP → AMP + H+ + Guanosine 3',5'-bis(diphosphate) | cytosol | 2.7.6.5 | WP_045095429.1 or WP_045096055.1 | -
PPGPPDP: Guanosine-3',5'-bis(diphosphate) 3'-diphosphatase | H2O + Guanosine 3',5'-bis(diphosphate) → GDP + Diphosphate | cytosol | 3.1.7.2 | WP_045096055.1 or WP_045096113.1 | -
GTHRDHpp: Glutathione hydralase (periplasmic) | Reduced glutathione + H2O → Cys-Gly + L-Glutamate | periplasm | 3.4.19, 3.4.19.13 | WP_052673818.1 | -
GTPCI: GTP cyclohydrolase I | GTP + H2O → 2-Amino-4-hydroxy-6-(erythro-1,2,3-trihydroxypropyl)dihydropteridine triphosphate + Formate + H+ | cytosol | 3.5.4.16 | WP_045097044.1 | -
DNTPPA: Dihydroneopterin triphosphate pyrophosphatase | 2-Amino-4-hydroxy-6-(erythro-1,2,3-trihydroxypropyl)dihydropteridine triphosphate + H2O → Dihydroneopterin monophosphate + H+ + Diphosphate | cytosol | 3.6.1.67 | WP_045095046.1 or WP_045095435.1 or WP_045097154.1 or WP_045097792.1 or WP_084602085.1 or WP_084602115.1 | -
DNMPPA: Dihydroneopterin monophosphate dephosphorylase | Dihydroneopterin monophosphate + H2O → Dihydroneopterin + Phosphate | cytosol | 3.6.1.- | WP_045095046.1 or WP_045095565.1 or WP_045097154.1 or WP_045097792.1 or WP_084602085.1 | -
DHNPA2r: Dihydroneopterin aldolase reversible | Dihydroneopterin ⇌ 6-hydroxymethyl dihydropterin + Glycolaldehyde | cytosol | 4.1.2.25 | WP_045096080.1 | -
HPPK2: 6-hydroxymethyl-dihydropterin pyrophosphokinase | 6-hydroxymethyl dihydropterin + ATP → 6-hydroxymethyl-dihydropterin pyrophosphate + AMP + H+ | cytosol | 2.7.6.3 | WP_045095580.1 | -
GTPCII2: GTP cyclohydrolase II (25drapp) | GTP + 3 H2O → 2,5-Diamino-6-(ribosylamino)-4-(3H)-pyrimidinone 5'-phosphate + Formate + 2 H+ + Diphosphate | cytosol | 3.5.4.25 | WP_045095198.1 or WP_045096755.1 | -
DHPPDA2: Diaminohydroxyphosphoribosylaminopryrimidine deaminase (25drapp) | 2,5-Diamino-6-(ribosylamino)-4-(3H)-pyrimidinone 5'-phosphate + H+ + H2O → 5-Amino-6-(5'-phosphoribosylamino)uracil + Ammonium | cytosol | 3.5.4.26 | WP_045095196.1 | -
APRAUR: 5-amino-6-(5-phosphoribosylamino)uracil reductase | 5-Amino-6-(5'-phosphoribosylamino)uracil + H+ + Nicotinamide adenine dinucleotide phosphate - reduced → 5-Amino-6-(5'-phosphoribitylamino)uracil + Nicotinamide adenine dinucleotide phosphate | cytosol | 1.1.1.193 | WP_045095196.1 | -
PMDPHT: Pyrimidine phosphatase | 5-Amino-6-(5'-phosphoribitylamino)uracil + H2O → 4-(1-D-Ribitylamino)-5-aminouracil + Phosphate | cytosol | 3.1.3.- | - | -
GTPDPK: GTP diphosphokinase | ATP + GTP → AMP + Guanosine 3'-diphosphate 5'-triphosphate + H+ | cytosol | 2.7.6.5 | WP_045095429.1 | -
GDPTPDP: Guanosine 3'-diphosphate 5'-triphosphate 3'-diphosphatase | Guanosine 3'-diphosphate 5'-triphosphate + H2O → GTP + Diphosphate | cytosol | 3.1.7.2 | WP_045096055.1 or WP_045096113.1 | -
HMPK1: Hydroxymethylpyrimidine kinase (ATP) | 4-Amino-5-hydroxymethyl-2-methylpyrimidine + ATP → 4-Amino-2-methyl-5-phosphomethylpyrimidine + ADP + H+ | cytosol | 2.7.1.49 | WP_045095002.1 | -
IPDDI: Isopentenyl-diphosphate D-isomerase | Isopentenyl diphosphate ⇌ Dimethylallyl diphosphate | cytosol | 5.3.3.2 | WP_045095263.1 or WP_045096104.1 | -
DMATT: Dimethylallyltranstransferase | Dimethylallyl diphosphate + Isopentenyl diphosphate → Geranyl diphosphate + Diphosphate | cytosol | 2.5.1.1 | WP_045095267.1 or WP_045096161.1 | -
GRTT: Geranyltranstransferase | Geranyl diphosphate + Isopentenyl diphosphate → Farnesyl diphosphate + Diphosphate | cytosol | 2.5.1.10 | WP_045095267.1 or WP_045096161.1 or WP_045097190.1 | -
OCTDPS: Octaprenyl pyrophosphate synthase | Farnesyl diphosphate + 5 Isopentenyl diphosphate → All-trans-Octaprenyl diphosphate + 5 Diphosphate | cytosol | 2.5.1.90 | WP_045096375.1 | -
HBZOPT: Hydroxybenzoate octaprenyltransferase | 4-Hydroxybenzoate + All-trans-Octaprenyl diphosphate → 3-Octaprenyl-4-hydroxybenzoate + Diphosphate | cytosol | 2.5.1.39 | WP_045095410.1 | -
OPHBDC: Octaprenyl-hydroxybenzoate decarboxylase | 3-Octaprenyl-4-hydroxybenzoate + H+ → 2-Octaprenylphenol + CO2 | cytosol | 4.1.1.98 | WP_045097160.1 or WP_045097230.1 or (WP_045097160.1 and WP_045097230.1) | -
OPHHX: 2-Octaprenylphenol hydroxylase | 2-Octaprenylphenol + 0.5 O2 → 2-Octaprenyl-6-hydroxyphenol | cytosol | - | WP_045097183.1 | -
UDCPDPS: Undecaprenyl diphosphate synthase | Farnesyl diphosphate + 8 Isopentenyl diphosphate → 8 Diphosphate + Undecaprenyl diphosphate | cytosol | 2.5.1, 2.5.1.31, 2.5.1. | WP_045096398.1 or WP_052674049.1 | -
LIPOCT: Lipoyl(octanoyl) transferase | H+ + Octanoyl-ACP (n-C8:0ACP) → Acyl carrier protein + Octanoate (protein bound) | cytosol | - | WP_045095522.1 | -
MOHMT: 3-methyl-2-oxobutanoate hydroxymethyltransferase | 3-Methyl-2-oxobutanoate + H2O + 5,10-Methylenetetrahydrofolate → 2-Dehydropantoate + 5,6,7,8-Tetrahydrofolate | cytosol | 2.1.2.11 | WP_045094676.1 | -
DPR: 2-dehydropantoate 2-reductase | 2-Dehydropantoate + H+ + Nicotinamide adenine dinucleotide phosphate - reduced → Nicotinamide adenine dinucleotide phosphate + (R)-Pantoate | cytosol | 1.1.1.169 | - | -
NADDP: NAD diphosphatase | H2O + Nicotinamide adenine dinucleotide → AMP + 2 H+ + NMN | cytosol | 3.6.1.9 | WP_045095833.1 or WP_084602115.1 | -
NMNAT: Nicotinamide-nucleotide adenylyltransferase | ATP + H+ + NMN → Nicotinamide adenine dinucleotide + Diphosphate | cytosol | 2.7.7.18 | WP_045095322.1 | -
NADK: NAD kinase | ATP + Nicotinamide adenine dinucleotide → ADP + H+ + Nicotinamide adenine dinucleotide phosphate | cytosol | 2.7.1.23 | WP_045097107.1 | -
NADN: NAD nucleosidase | H2O + Nicotinamide adenine dinucleotide → ADPribose + H+ + Nicotinamide | cytosol | 3.5.1.- | - | -
NNAM: Nicotinamidase | H2O + Nicotinamide → Nicotinate + Ammonium | cytosol | 3.5.1.19 | WP_045095080.1 or WP_045097500.1 | -
NAMNPP: Nicotinic acid mononucleotide pyrophosphorylase | ATP + H2O + Nicotinate + 5-Phospho-alpha-D-ribose 1-diphosphate → ADP + Nicotinate D-ribonucleotide + Phosphate + Diphosphate | cytosol | 6.3.4.21 | WP_045097501.1 | -
NADS1: NAD synthase (nh3) | ATP + Deamino-NAD+ + Ammonium → AMP + H+ + Nicotinamide adenine dinucleotide + Diphosphate | cytosol | 6.3.1.5 | WP_045095977.1 | -
PPCDC: Phosphopantothenoylcysteine decarboxylase | N-((R)-4-Phosphopantothenoyl)-L-cysteine + H+ → CO2 + Pantetheine 4'-phosphate | cytosol | 4.1.1.36 | WP_045096946.1 | -
PTPATi: Pantetheine-phosphate adenylyltransferase | ATP + H+ + Pantetheine 4'-phosphate → Dephospho-CoA + Diphosphate | cytosol | 2.7.7.3 | WP_045094702.1 | -
DPCOAK: Dephospho-CoA kinase | ATP + Dephospho-CoA → ADP + Coenzyme A + H+ | cytosol | 2.7.1.24 | WP_045094842.1 or WP_045095441.1 | -
PYDXK: Pyridoxal kinase | ATP + Pyridoxal → ADP + H+ + Pyridoxal 5'-phosphate | cytosol | 2.7.1.35 | - | -
RNMK: Ribosylnicotinamide kinase | ATP + N Ribosylnicotinamide C11H15N2O5 → ADP + H+ + NMN | cytosol | 2.7.1.22 | WP_045096834.1 | -

Genes: WP_045095563.1, WP_045095564.1, WP_045095370.1, WP_045096974.1, WP_045095012.1, WP_045095598.1, WP_045094423.1, WP_045095984.1, WP_045094768.1, WP_045097181.1, WP_045096750.1, WP_045095196.1, WP_045096901.1, WP_045097225.1, WP_045094979.1, WP_045095445.1, WP_045095238.1, WP_045096879.1, WP_045095198.1, WP_045096755.1, WP_045094599.1, WP_045095319.1, WP_045095607.1, WP_045096080.1, WP_045097069.1, WP_045095267.1, WP_045096161.1, WP_045095046.1, WP_045095565.1, WP_045097154.1, WP_045097792.1, WP_084602085.1, WP_045095435.1, WP_084602115.1, WP_045094842.1, WP_045095441.1, WP_045094517.1, WP_045097229.1, WP_045094415.1, WP_045096450.1, WP_045095112.1, WP_045095575.1, WP_045095429.1, WP_045096055.1, WP_045096113.1, WP_045096164.1, WP_045094904.1, WP_045097190.1, WP_045096994.1, WP_052673818.1, WP_045095901.1, WP_045097044.1, WP_045095410.1, WP_045096464.1, WP_084602083.1, WP_045095002.1, WP_045095580.1, WP_045095724.1, WP_045096962.1, WP_045095263.1, WP_045096104.1, WP_045095522.1, WP_045095964.1, WP_045094676.1, WP_045095833.1, WP_045097107.1, WP_045095977.1, WP_045097501.1, WP_045095322.1, WP_045095080.1, WP_045097500.1, WP_045094984.1, WP_045096375.1, WP_045095398.1, WP_045097114.1, WP_045097160.1, WP_045097230.1, WP_045097183.1, WP_045094675.1, WP_045094639.1, WP_045094693.1, WP_045096829.1, WP_045094598.1, WP_045095120.1, WP_045095092.1, WP_045095086.1, WP_052673819.1, WP_045095858.1, WP_045096946.1, WP_045094788.1, WP_045095577.1, WP_045096166.1, WP_045094702.1, WP_045094978.1, WP_045095199.1, WP_045095197.1, WP_045096834.1, WP_045095723.1, WP_045096964.1, WP_045096965.1, WP_045096966.1, WP_045095016.1, WP_045097349.1, WP_045094414.1, WP_045095467.1, WP_045095981.1, WP_052673848.1, WP_052673880.1, WP_045096398.1, WP_052674049.1, WP_045094608.1, WP_045096079.1